Organism: Selenomonas sputigena ATCC 35185. Proteins placed by automatic annotation (unreviewed entries).

Sub-pathway: 2-hydroxy-3-oxobutyl phosphate from D-ribulose 5-phosphate
Step 1 of 1: 3,4-dihydroxy-2-butanone-4-phosphate synthase (EC 4.1.99.12); GTP cyclohydrolase II (EC 3.5.4.25). Genes: ribBA (Selsp_1502, C9LTB6)
  D-ribulose 5-phosphate = (2S)-2-hydroxy-3-oxobutyl phosphate + formate + H(+) [RHEA:18457]
  GTP + 4 H2O = 2,5-diamino-6-hydroxy-4-(5-phosphoribosylamino)-pyrimidine + formate + 2 phosphate + 3 H(+) [RHEA:23704]

Sub-pathway: 5-amino-6-(D-ribitylamino)uracil from GTP
Step 2 of 4: diaminohydroxyphosphoribosylaminopyrimidine deaminase (EC 3.5.4.26); 5-amino-6-(5-phosphoribosylamino)uracil reductase (EC 1.1.1.193); 2,5-diamino-6-(ribosylamino)-4(3H)-pyrimidinone 5'-phosphate reductase (EC 1.1.1.302). Genes: Selsp_1504 (C9LTB4)
  2,5-diamino-6-hydroxy-4-(5-phosphoribosylamino)-pyrimidine + H2O + H(+) = 5-amino-6-(5-phospho-D-ribosylamino)uracil + NH4(+) [RHEA:21868]
  5-amino-6-(5-phospho-D-ribitylamino)uracil + NADP(+) = 5-amino-6-(5-phospho-D-ribosylamino)uracil + NADPH + H(+) [RHEA:17845]
  2,5-diamino-6-(1-D-ribitylamino)pyrimidin-4(3H)-one 5'-phosphate + NADP(+) = 2,5-diamino-6-(1-D-ribosylamino)pyrimidin-4(3H)-one 5'-phosphate + NADPH + H(+) [RHEA:27278]
  2,5-diamino-6-(1-D-ribitylamino)pyrimidin-4(3H)-one 5'-phosphate + NAD(+) = 2,5-diamino-6-(1-D-ribosylamino)pyrimidin-4(3H)-one 5'-phosphate + NADH + H(+) [RHEA:27274]

Sub-pathway: riboflavin from 2-hydroxy-3-oxobutyl phosphate and 5-amino-6-(D-ribitylamino)uracil
Step 1 of 2: 6,7-dimethyl-8-ribityllumazine synthase (EC 2.5.1.78). Genes: ribH (Selsp_1500, C9LTB8)
  (2S)-2-hydroxy-3-oxobutyl phosphate + 5-amino-6-(D-ribitylamino)uracil = 6,7-dimethyl-8-(1-D-ribityl)lumazine + phosphate + 2 H2O + H(+) [RHEA:26152]

Pathway: riboflavin biosynthesis (cofactor biosynthesis) in Selenomonas sputigena ATCC 35185.
